A KEGG organism pathway
Organism: Nitrosococcus watsonii (Prokaryotes > Bacteria > other Gammaproteobacteria > Nitrosococcus)
The steps and any description are KEGG's general ones. This genome's genes are matched to them by orthology.

[Reactions]
* 3-Oxo-OPC8-CoA => OPC6-CoA. OPC6-CoA + Acetyl-CoA <=> CoA + 3-Oxo-OPC8-CoA (R07891, EC 2.3.1.16). Catalysed by acetyl-CoA acyltransferase: Nwat_1382.
* 3-Oxo-OPC6-CoA => OPC4-CoA. OPC4-CoA + Acetyl-CoA <=> CoA + 3-Oxo-OPC6-CoA (R07895, EC 2.3.1.16). Catalysed by acetyl-CoA acyltransferase: Nwat_1382.
* 3-Oxo-OPC4-CoA => (+)-7-Isojasmonic acid CoA. (+)-7-Isojasmonic acid CoA + Acetyl-CoA <=> CoA + 3-Oxo-OPC4-CoA (R07899, EC 2.3.1.16). Catalysed by acetyl-CoA acyltransferase: Nwat_1382.

This pathway is alpha-Linolenic acid metabolism - Nitrosococcus watsonii.
KEGG pathway nwa00592
Class: Metabolism > Lipid metabolism
